Organism: Sphingomonas sanxanigenens DSM 19645 = NX02. Proteins placed by automatic annotation (unreviewed entries).

Sub-pathway: L-glutamate 5-semialdehyde from L-glutamate
Step 1 of 2: glutamate 5-kinase (EC 2.7.2.11). Genes: proB (NX02_27575, W0AGS9)
  L-glutamate + ATP = L-glutamyl 5-phosphate + ADP [RHEA:14877]
Step 2 of 2: glutamate-5-semialdehyde dehydrogenase (EC 1.2.1.41). Genes: proA (NX02_25085, W0AFF1)
  L-glutamate 5-semialdehyde + phosphate + NADP(+) = L-glutamyl 5-phosphate + NADPH + H(+) [RHEA:19541]

Sub-pathway: L-proline from L-glutamate 5-semialdehyde
Step 1 of 1: pyrroline-5-carboxylate reductase (EC 1.5.1.2). Genes: proC (NX02_09075, W0A8Z4)
  L-proline + NADP(+) = (S)-1-pyrroline-5-carboxylate + NADPH + 2 H(+) [RHEA:14109]
  L-proline + NAD(+) = (S)-1-pyrroline-5-carboxylate + NADH + 2 H(+) [RHEA:14105]

Pathway: L-proline biosynthesis (amino-acid biosynthesis) in Sphingomonas sanxanigenens DSM 19645 = NX02.
